A KEGG organism pathway
Organism: Candidatus Mycobacterium wuenschmannii (Prokaryotes > Bacteria > Actinomycetota > Mycobacterium)
Genes are placed on KEGG's reference pathway by orthology. The organism may not use every step.

Interactions and regulation (reference wiring, genes placed by orthology):
- Key: -> activation, -| inhibition, => induced expression, =| repressed expression, --- binding, -+- dissociation, ..> indirect effect, -/- lost interaction, ... state change.
- Sulfate/Thiosulfate is linked to the complex of PT015_08230 [cysA] + cysW (relation type not given)
- Orthophosphate is linked to the complex of pstB + pstA + pstC + pstS (relation type not given)
- Lipopolysaccharide is linked to the complex of PT015_16785 [wzt] + PT015_16795 [wzm] (relation type not given)
- Alkanesulfonate is linked to the complex of PT015_03585 [ssuB]/PT015_13725 [ssuB] + PT015_03580 [ssuC]/PT015_13720 [ssuC] + PT015_03575 [ssuA]/PT015_13730 [ssuA] (relation type not given)
- Molybdate is linked to modA (relation type not given)
- Maltose/Maltodextrin is linked to ugpC (relation type not given)
- Betaine/Choline/L-Proline is linked to the complex of PT015_16580 [opuA] + PT015_16570 [opuBD]/PT015_16575 [opuBD] + PT015_16585 [opuC] (relation type not given)
- Galactose oligosaccharide/Cyclomaltodextrin/Maltodextrin is linked to ugpC (relation type not given)
- L-Valine/L-Leucine/L-Isoleucine is linked to PT015_22970 [livK] (relation type not given)
- Melibiose/Raffinose/Isomaltotriose is linked to ugpC (relation type not given)
- Mannitol/D-Sorbitol is linked to ugpC (relation type not given)
- Sucrose/Maltose/alpha,alpha-Trehalose is linked to ugpC (relation type not given)
- Oligopeptide is linked to the complex of PT015_16030 [oppF] + PT015_16035 [oppC] + PT015_16040 [oppB] + PT015_16045 [oppA] (relation type not given)
- alpha,alpha-Trehalose/Maltose is linked to the complex of PT015_10905 [thuG] + PT015_10910 [thuF] + PT015_10915 [thuE] (relation type not given)
- Glutathione is linked to the complex of PT015_10450 [gsiA] + PT015_10445 [gsiD] + PT015_10440 [gsiC] + PT015_10455 [gsiB] (relation type not given)
- Cellobiose is linked to ugpC (relation type not given)
- alpha-1,5-L-Arabinobiose/alpha-1,5-L-Arabinotriose/alpha-1,5-L-Arabinotetraose is linked to ugpC (relation type not given)
- Chitobiose is linked to ugpC (relation type not given)
- Phospholipid is linked to the complex of PT015_22190 [mlaF] + PT015_07880 [mlaE] group (PT015_07880 [mlaE], PT015_07885 [mlaE], PT015_13930 [mlaE], PT015_13935 [mlaE], PT015_15210 [mlaE], PT015_15215 [mlaE], PT015_18900 [mlaE], PT015_18905 [mlaE], PT015_19160 [mlaE]) + PT015_00610 [mlaD] group (PT015_00610 [mlaD], PT015_00615 [mlaD], PT015_00625 [mlaD], PT015_00630 [mlaD], PT015_00635 [mlaD], PT015_07850 [mlaD], PT015_07855 [mlaD], PT015_07860 [mlaD], PT015_07865 [mlaD], PT015_07870 [mlaD], PT015_07875 [mlaD], PT015_13900 [mlaD], PT015_13905 [mlaD], PT015_13910 [mlaD], PT015_13915 [mlaD], PT015_13920 [mlaD], PT015_13925 [mlaD], PT015_15180 [mlaD], PT015_15185 [mlaD], PT015_15190 [mlaD], PT015_15195 [mlaD], PT015_15200 [mlaD], PT015_15205 [mlaD], PT015_18910 [mlaD], PT015_18915 [mlaD], PT015_18920 [mlaD], PT015_18925 [mlaD], PT015_18935 [mlaD], PT015_19170 [mlaD], PT015_19175 [mlaD], PT015_19180 [mlaD], PT015_19185 [mlaD], PT015_19190 [mlaD], PT015_19195 [mlaD]) (relation type not given)
- D-Glucose/D-Mannose is linked to ugpC (relation type not given)
- Biotin is linked to PT015_07780 [ecfT] (relation type not given)

Genes:
- PT015_08245: sulfate ABC transporter substrate-binding protein [K23163]
- PT015_18180: sulfate ABC transporter substrate-binding protein [K23163]
- cysW (PT015_08235): sulfate ABC transporter permease subunit CysW [K02047]
- PT015_08230: TOBE-like domain-containing protein [K02045; EC 7.3.2.3]
- PT015_03575: ABC transporter substrate-binding protein [K15553]
- PT015_13730: ABC transporter substrate-binding protein [K15553]
- PT015_03580: ABC transporter permease [K15554]
- PT015_13720: ABC transporter permease [K15554]
- PT015_03585: ABC transporter ATP-binding protein [K15555; EC 7.6.2.14]
- PT015_13725: ABC transporter ATP-binding protein [K15555; EC 7.6.2.14]
- modA (PT015_05790): molybdate ABC transporter substrate-binding protein [K02020]
- PT015_16585: ABC transporter substrate-binding protein [K05845]
- PT015_16570: ABC transporter permease [K05846]
- PT015_16575: ABC transporter permease [K05846]
- PT015_16580: ABC transporter ATP-binding protein [K05847; EC 7.6.2.9]
- ugpC (PT015_06460): sn-glycerol-3-phosphate ABC transporter ATP-binding protein UgpC [K10112; EC 7.5.2.-]
- ugpC (PT015_10900): sn-glycerol-3-phosphate ABC transporter ATP-binding protein UgpC [K10112; EC 7.5.2.-]
- PT015_10915: extracellular solute-binding protein [K10236]
- PT015_10910: sugar ABC transporter permease [K10237]
- PT015_10905: carbohydrate ABC transporter permease [K10238]
- PT015_00610: MCE family protein [K02067]
- PT015_00615: MCE family protein [K02067]
- PT015_00625: MCE family protein [K02067]
- PT015_00630: MCE family protein [K02067]
- PT015_00635: MCE family protein [K02067]
- PT015_07850: MlaD family protein [K02067]
- PT015_07855: MCE family protein [K02067]
- PT015_07860: MCE family protein [K02067]
- PT015_07865: MCE family protein [K02067]
- PT015_07870: MlaD family protein [K02067]
- PT015_07875: MCE family protein [K02067]
- PT015_13900: MCE family protein [K02067]
- PT015_13905: MCE family protein [K02067]
- PT015_13910: MCE family protein [K02067]
- PT015_13915: MlaD family protein [K02067]
- PT015_13920: MCE family protein [K02067]
- PT015_13925: MCE family protein [K02067]
- PT015_15180: MCE family protein [K02067]
- PT015_15185: MCE family protein [K02067]
- PT015_15190: virulence factor Mce family protein [K02067]
- PT015_15195: MCE family protein [K02067]
- PT015_15200: MCE family protein [K02067]
- PT015_15205: MCE family protein [K02067]
- PT015_18910: MCE family protein [K02067]
- PT015_18915: MlaD family protein [K02067]
- PT015_18920: MCE family protein [K02067]
- PT015_18925: virulence factor Mce family protein [K02067]
- PT015_18935: MlaD family protein [K02067]
- PT015_19170: MCE family protein [K02067]
- PT015_19175: virulence factor Mce family protein [K02067]
- PT015_19180: MCE family protein [K02067]
- PT015_19185: virulence factor Mce family protein [K02067]
- PT015_19190: virulence factor Mce family protein [K02067]
- PT015_19195: MCE family protein [K02067]
- PT015_07880: ABC transporter permease [K02066]
- PT015_07885: ABC transporter permease [K02066]
- PT015_13930: ABC transporter permease [K02066]
- PT015_13935: ABC transporter permease [K02066]
- PT015_15210: ABC transporter permease [K02066]
- PT015_15215: ABC transporter permease [K02066]
- PT015_18900: ABC transporter permease [K02066]
- PT015_18905: ABC transporter permease [K02066]
- PT015_19160: ABC transporter permease [K02066]
- PT015_22190: ABC transporter ATP-binding protein [K02065]
- pstS (PT015_09075): phosphate ABC transporter substrate-binding protein PstS [K02040]
- pstS (PT015_14270): phosphate ABC transporter substrate-binding protein PstS [K02040]
- pstS (PT015_14290): phosphate ABC transporter substrate-binding protein PstS [K02040]
- pstS (PT015_14500): phosphate ABC transporter substrate-binding protein PstS [K02040]
- pstS (PT015_22465): phosphate ABC transporter substrate-binding protein PstS [K02040]
- pstS (PT015_23595): phosphate ABC transporter substrate-binding protein PstS [K02040]
- pstC (PT015_14275): phosphate ABC transporter permease subunit PstC [K02037]
- pstC (PT015_14495): phosphate ABC transporter permease subunit PstC [K02037]
- pstA (PT015_14280): phosphate ABC transporter permease PstA [K02038]
- pstA (PT015_14490): phosphate ABC transporter permease PstA [K02038]
- pstB (PT015_14485): phosphate ABC transporter ATP-binding protein PstB [K02036; EC 7.3.2.1]
- PT015_22970: ABC transporter substrate-binding protein [K01999]
- PT015_16045: ABC transporter substrate-binding protein [K15580]
- PT015_16040: ABC transporter permease [K15581]
- PT015_16035: ABC transporter permease [K15582]
- PT015_16030: ABC transporter ATP-binding protein [K10823, K15583]
- PT015_10455: ABC transporter family substrate-binding protein [K13889]
- PT015_10440: ABC transporter permease [K13890]
- PT015_10445: ABC transporter permease [K13891]
- PT015_10450: ABC transporter ATP-binding protein [K13892]
- PT015_07780: energy-coupling factor transporter transmembrane protein EcfT [K16785]
- PT015_16795: ABC transporter permease [K09690]
- PT015_16785: ABC transporter ATP-binding protein [K09691; EC 7.5.2.14]
- ftsX (PT015_00185): permease-like cell division protein FtsX [K09811]
- ftsE (PT015_00180): cell division ATP-binding protein FtsE [K09812]
- PT015_08080: ATP-binding cassette domain-containing protein [K14698; EC 7.-.-.-]
- PT015_08075: ABC transporter ATP-binding protein [K14699; EC 7.-.-.-]
- PT015_10500: ABC transporter ATP-binding protein [K18887]
- PT015_05630: ABC transporter ATP-binding protein/permease [K02471]

Name of this pathway: ABC transporters - Candidatus Mycobacterium wuenschmannii
KEGG pathway mwu02010
Class: Environmental Information Processing > Membrane transport
